Organism: Populus trichocarpa
Source: PoplarCyc Gramene table (computationally predicted pathway/genome database)

Steps:
1. gibberellin A12 + a reduced [NADPH-hemoprotein reductase] + dioxygen => gibberellin A53 + an oxidized [NADPH-hemoprotein reductase] + H2O (EC 1.14.14)
   no enzyme is linked to this step in the database
2. gibberellin A53 + 2-oxoglutarate + dioxygen => gibberellin44 (open lactone form) + CO2 + succinate (EC 1.14.11)
   no enzyme is linked to this step in the database
3. gibberellin44 (open lactone form) + 2-oxoglutarate + dioxygen => H2O + gibberellin A19 + succinate + CO2 (EC 1.14.11.12)
   no enzyme is linked to this step in the database
4. gibberellin A19 + 2-oxoglutarate + dioxygen => H+ + gibberellin A20 + 2 CO2 + succinate (EC 1.14.11)
   no enzyme is linked to this step in the database
5. gibberellin A20 + 2-oxoglutarate + dioxygen => gibberellin A1 + succinate + CO2 (EC 1.14.11.15)
   enzyme: gibberellin 3β-dioxygenase, encoded by GDPS-50428, GDPS-52421, GDPS-52473, GDPS-47124, GDPS-53249, GDPS-52605, GDPS-48307, GDPS-47975, GDPS-48426, GDPS-48734
6. gibberellin A19 + 2-oxoglutarate + dioxygen => H+ + gibberellin A17 + succinate + CO2 (EC 1.14.11)
   no enzyme is linked to this step in the database
   follows step 3
7. H+ + gibberellin44 (open lactone form) + 2-oxoglutarate + dioxygen => gibberellin A38 + succinate + CO2 + H2O (EC 1.14.11)
   no enzyme is linked to this step in the database
   follows step 2

Genes (10): GDPS-50428, GDPS-52421, GDPS-52473, GDPS-47124, GDPS-53249, GDPS-52605, GDPS-48307, GDPS-47975, GDPS-48426, GDPS-48734

This is the pathway gibberellin biosynthesis III (early C-13 hydroxylation)

Identifier: PWY-5035
Pathway class: Gibberellin biosynthesis
Linked pathways: gibberellin A12 -> GA12 biosynthesis
Evidence in the reference record: experimental

Summary (from the reference record of this pathway):
General Information: At the time of this review, 136 fully characterized gibberellins (starting with GA1 [PMID 5638147]) have been identified in more than a hundred vascular plant species, seven bacteria and seven fungi [PMID 11986764]. Of these gibberellins only a few have biological activity. Many of the GAs identified early in the history of the discovery of these hormones are the ones which possess the highest biological activity. These include GA1, GA3, GA4, GA5, GA6 and GA7. GA1 is the most active GA for stem elongation in Zea mays and Pisum sativum, while GA4 is the most active GA in Cucurbitaceae and in Arabidopsis thaliana. GA3 (gibberellic acid), on the other hand, has been identified in more than 40 plants and is the major GA in the fungus Gibberella fujikuroi. GA3 is used commercially to promote seed germination, stem elongation and fruit growth. In Lolium, GA5 and GA6 have been shown to enhance flowering, whilst GA1 and GA4 enhanced stem elongation [PMID 12475622]. Gibberellins are diterpenes which, in higher plants, are synthesized in the plastids from glyceraldehyde-3-phosphate and pyruvate via the isopentenyl diphosphate (IPP). They all have either 19 or 20 carbon units grouped into either four or five ring systems (see C20 skeleton and C19 skeleton, respectively). The fifth ring is a lactone ring. GAs containing a tetracyclic ent-gibberellane structure (C20 skeleton) are called C20-GAs, whereas GAs containing a pentacyclic 20-nor-ent-gibberellane structure (C19 skeleton) are called C19-GAs. C20-GAs do not usually have biological activity but can be metabolized to active C19-GAs (note that not all C19-GAs are bioactive). Gibberellins are believed to be synthesized in young tissues of the shoot and also the developing seed. It is uncertain whether young root tissues also produce gibberellins. There is also some evidence that leaves may be the source of some biosynthesis.Active gibberellins show many physiological effects, each depending on the type of gibberellin present as well as the species of plant. Some of the physiological processes stimulated by gibberellins are: i) stimulation of stem elongation by stimulating cell division and elongation, ii) stimulation of bolting/flowering in response to long days, iii) interruption of seed dormancy in plants requiring stratification or light to induce germination, iv) stimulation of enzyme production (α-amylases) in germinating cereal grains for mobilization of seed reserves, v) induction of maleness in dioecious flowers (sex expression), vi) parthenocarpic (seedless) fruit development, and vii) delay of senescence in leaves and citrus fruits. Certain commercial chemicals which are used to stunt growth do so in part because they block the synthesis of gibberellins. Some of these chemicals are phosphon D, amo-1618, cycocel, ancymidol and paclobutrazol (more inhibitors of GA biosynthesis can be found in ). During active growth, the plant will maintain gibberellin homeostasis by metabolizing most gibberellins by rapid hydroxylation to inactive conjugates. Active gibberellin A3 is degraded much slower which helps to explain the symptoms observed in the disease bakanae caused by the rice pathogen Gibberella fujikuroi. This pathogen produces large amounts of GA3 which it secretes. Inactive conjugates might be stored or translocated via the phloem and xylem before their release (activation) at the proper time and in the proper tissue. This Pathway: GA12, the first true gibberellin is synthesized in plastids (see GA12 biosynthesis). It is then further oxidized in the cytosol to a wide range of gibberellins. Depending on the sequence of hydroxylation at the 3β- and 13-positions, parallel pathways branch from GA12 to the C19-GAs, the number and prevalence of these branch pathways varying from species to species. The presence of the early 13-hydroxylation branch pathway, a pathway originating from GA12 via GA53 and leading to the hydroxylated C19 GA1 has been demonstrated in many species including maize, rice, pea and Arabidopsis thaliana [PMID 10557253, 11117879, 9154988, 7630935]. Enzymes: The reactions of this pathway are catalyzed by 2-oxoglutarate-dependent dioxygenases. The first step of this pathway is performed by a gibberellin 13-hydroxylase which to date has not been identified in any of the plant species studied. This elusive enzyme allows for the conversion of GA12 to GA53. The following enzyme of this pathway, gibberellin 20-oxidase, catalyzes the removal of C-20, thereby forming the C19-skeleton in GA20. This enzyme performs the sequential oxidation of C-20 to the alcohol and aldehyde, followed by the removal of the C atom through formation of the 4, 10-lactone ring. The alcohol intermediate (GA44) must be in its open lactone form (free alcohol) to be catalyzed by the enzyme. It is however extracted from plants in its closed δ-lactone form (GIBBERELLIN-44) which is no longer oxidized by GA20-oxidases. Although it is not certain whether this form occurs naturally in planta or is an artifact of the extraction procedure, it is interesting to note that spinach cell-free extracts contain an enzyme able to catalyze the conversion of the δ-lactone form to its free alcohol form. Additional oxidation reactions leading to the formation of growth-active GAs such as GA1 are performed by gibberellin 3-oxidases which, depending on the species, are varyingly regiospecific.
